Flp/Tad pili in Micropruina glycogenica

Genome GCF_900289045.1 (Actinomycetota); 6 of 12 orthologous groups present.

- CpaB, Flp/Tad pilus assembly protein CpaB/RcpC (COG3745): MPLG2_RS17540 (WP_105187264.1, 203 aa)
- CpaE, Flp/Tad pilus assembly ATPase CpaE/TadZ, contains N-terminal REC/TadZ_N domain (COG4963): MPLG2_RS03765 (WP_158680849.1, 275 aa), MPLG2_RS14175 (WP_105186693.1, 257 aa), MPLG2_RS15990 (WP_158681276.1, 360 aa)
- CpaF, Flp/Tad pilus assembly ATPase CpaF/TadA (COG4962): MPLG2_RS03770 (WP_105184991.1, 526 aa), MPLG2_RS14170 (WP_105186692.1, 490 aa), MPLG2_RS15995 (WP_105187006.1, 384 aa)
- TadB, Flp/Tad pilus assembly platform protein TadB (COG4965): MPLG2_RS03775 (WP_231935773.1, 281 aa), MPLG2_RS14165 (WP_105186691.1, 281 aa), MPLG2_RS16000 (WP_105187007.1, 266 aa)
- TadC, Flp/Tad pilus assembly platform protein TadC (COG2064): MPLG2_RS03780 (WP_105184992.1, 301 aa), MPLG2_RS14160 (WP_105186690.1, 290 aa), MPLG2_RS16005 (WP_105187008.1, 254 aa)
- TadE, Flp/Tad pilus assembly protein TadE/TadG (TadG includes C-terminal von Willebrand factor A (vWFA) domain) (COG4961): MPLG2_RS18620 (WP_158681234.1, 142 aa)
Not found in this genome: CpaA (COG4960), CpaC (COG4964), Flp (COG3847), RcpB (COG6008), TadD (COG5010), TadF (COG6007)
